Organism: Peptostreptococcus russellii. Proteins placed by automatic annotation (unreviewed entries).

Sub-pathway: D-glyceraldehyde 3-phosphate and beta-D-fructose 6-phosphate from D-ribose 5-phosphate and D-xylulose 5-phosphate (non-oxidative stage)
Step 2 of 3: transaldolase (EC 2.2.1.2). Genes: tal (SAMN05216454_101161, A0A1H8EKV4), tal (UF10_03860, A0A2P7Q1E5)
  D-sedoheptulose 7-phosphate + D-glyceraldehyde 3-phosphate = D-erythrose 4-phosphate + beta-D-fructose 6-phosphate [RHEA:17053]

Sub-pathway: D-ribulose 5-phosphate from D-glucose 6-phosphate (oxidative stage)
Step 1 of 3: glucose-6-phosphate dehydrogenase (NADP(+)) (EC 1.1.1.49); glucose-6-phosphate dehydrogenase [NAD(P)(+)] (EC 1.1.1.363). Genes: zwf (SAMN05216454_1174, A0A1H8JTV4), zwf (UF10_08445, A0A2P7PZ40)
  D-glucose 6-phosphate + NADP(+) = 6-phospho-D-glucono-1,5-lactone + NADPH + H(+) [RHEA:15841]
Step 3 of 3: phosphogluconate dehydrogenase (NADP(+)-dependent, decarboxylating) (EC 1.1.1.44). Genes: SAMN05216454_1175 (A0A1H8JSN7), UF10_08440 (A0A2P7PYU3)
  6-phospho-D-gluconate + NADP(+) = D-ribulose 5-phosphate + CO2 + NADPH [RHEA:10116]

Pathway: pentose phosphate pathway (carbohydrate degradation) in Peptostreptococcus russellii.
